ADP-L-glycero-beta-D-manno-heptose biosynthesis in Edwardsiella tarda FL6-60

Class: Nucleotide-sugar biosynthesis. Proteins placed by automatic annotation (unreviewed entries).

Sub-pathway: ADP-L-glycero-beta-D-manno-heptose from D-glycero-beta-D-manno-heptose 7-phosphate
Step 3 of 4: D-glycero-beta-D-manno-heptose 1-phosphate adenylyltransferase (EC 2.7.7.70); D-glycero-beta-D-manno-heptose-7-phosphate kinase (EC 2.7.1.167). Genes: hldE (ETAF_0422, A0A0H3DPX6)
  D-glycero-beta-D-manno-heptose 1-phosphate + ATP + H(+) = ADP-D-glycero-beta-D-manno-heptose + diphosphate [RHEA:27465]
  D-glycero-beta-D-manno-heptose 7-phosphate + ATP = D-glycero-beta-D-manno-heptose 1,7-bisphosphate + ADP + H(+) [RHEA:27473]
Step 4 of 4: ADP-glyceromanno-heptose 6-epimerase (EC 5.1.3.20). Genes: hldD (ETAF_0056, A0A0H3DNR4)
  ADP-D-glycero-beta-D-manno-heptose = ADP-L-glycero-beta-D-manno-heptose [RHEA:17577]
